Lipopolysaccharide biosynthesis in Spiribacter salinus M19-40

Class: Bacterial outer membrane biogenesis. Proteins placed by automatic annotation (unreviewed entries).

Member: 3-deoxy-8-phosphooctulonate synthase (EC 2.5.1.55). Genes: kdsA (SPISAL_04405, R4V7I9)
  D-arabinose 5-phosphate + phosphoenolpyruvate + H2O = 3-deoxy-alpha-D-manno-2-octulosonate-8-phosphate + phosphate [RHEA:14053]
